Nicotinate and nicotinamide metabolism - Thermomonas aquatica
KEGG pathway thes00760
Organism: Thermomonas aquatica (Prokaryotes > Bacteria > other Gammaproteobacteria > Thermomonas)
The steps and any description are KEGG's general ones. This genome's genes are matched to them by orthology.
Class: Metabolism > Metabolism of cofactors and vitamins

NAD biosynthesis, aspartate => quinolinate => NAD (module M00115, complete in this genome)
1) L-Aspartate => Iminoaspartate. L-Aspartate + Oxygen <=> Iminoaspartate + Hydrogen peroxide (R00481, EC 1.4.3.16). Catalysed by L-aspartate oxidase: FHQ07_07090.
2) Iminoaspartate => Quinolinate. Quinolinate + 2 H2O + Orthophosphate <=> Iminoaspartate + Glycerone phosphate (R04292, EC 2.5.1.72). Catalysed by quinolinate synthase: nadA (FHQ07_07095).
3) Quinolinate => Nicotinate D-ribonucleotide. Nicotinate D-ribonucleotide + Diphosphate + CO2 <=> Quinolinate + 5-Phospho-alpha-D-ribose 1-diphosphate (R03348, EC 2.4.2.19). Catalysed by nicotinate-nucleotide pyrophosphorylase (carboxylating): nadC (FHQ07_12545).
4) Nicotinate D-ribonucleotide <=> Deamino-NAD+. ATP + Nicotinate D-ribonucleotide <=> Diphosphate + Deamino-NAD+ (R03005, EC 2.7.7.18). Catalysed by nicotinate-nucleotide adenylyltransferase: nadD (FHQ07_12870).
5) Deamino-NAD+ => NAD+. ATP + Deamino-NAD+ + L-Glutamine + H2O <=> AMP + Diphosphate + NAD+ + L-Glutamate (R00257, EC 6.3.5.1). Catalysed by NAD+ synthase (glutamine-hydrolysing): FHQ07_05650.

Further reactions
- Nicotinate D-ribonucleotide => Nicotinate D-ribonucleoside. Nicotinate D-ribonucleotide + H2O <=> Nicotinate D-ribonucleoside + Orthophosphate (R03346, EC 3.1.3.5). Catalysed by 5'-nucleotidase: FHQ07_01290; 5'/3'-nucleotidase: surE (FHQ07_04155).
- Deamino-NAD+ => Nicotinate D-ribonucleotide. Deamino-NAD+ + H2O <=> AMP + Nicotinate D-ribonucleotide (R03004, EC 3.6.1.22, 3.6.1.9). Catalysed by NAD+ diphosphatase: nudC (FHQ07_10410); nucleoside triphosphate diphosphatase: mazG (FHQ07_05360).
- NAD+ => Nicotinamide D-ribonucleotide. NAD+ + H2O <=> AMP + Nicotinamide D-ribonucleotide (R00103, EC 3.6.1.22, 3.6.1.9). Catalysed by NAD+ diphosphatase: nudC; nucleoside triphosphate diphosphatase: mazG.
- Nicotinamide D-ribonucleotide <=> NAD+. ATP + Nicotinamide D-ribonucleotide <=> Diphosphate + NAD+ (R00137, EC 2.7.7.18). Catalysed by nicotinate-nucleotide adenylyltransferase: nadD.
- NAD+ => NADP+. ATP + NAD+ <=> ADP + NADP+ (R00104, EC 2.7.1.23). Catalysed by NAD+ kinase: FHQ07_01300.
- NAD+ <=> NADP+. NADPH + NAD+ + H+ <=> NADP+ + NADH + H+ (R13176, EC 7.1.1.1). Catalysed by proton-translocating NAD(P)+ transhydrogenase subunit alpha: FHQ07_05085, FHQ07_05110; proton-translocating NAD(P)+ transhydrogenase subunit beta: FHQ07_05080.
- Nicotinamide D-ribonucleotide => Nicotinate D-ribonucleotide. Nicotinamide D-ribonucleotide + H2O <=> Nicotinate D-ribonucleotide + Ammonia (R02322, EC 3.5.1.42). Catalysed by nicotinamide-nucleotide amidase: FHQ07_13615.
- Nicotinamide D-ribonucleotide => Nicotinamide-beta-riboside. Nicotinamide D-ribonucleotide + H2O <=> Nicotinamide-beta-riboside + Orthophosphate (R02323, EC 3.1.3.5). Catalysed by 5'-nucleotidase: FHQ07_01290; 5'/3'-nucleotidase: surE.

Modules complete in this genome
- NAD biosynthesis, aspartate => quinolinate => NAD (M00115)
